Organism: Rheinheimera pacifica. Proteins placed by automatic annotation (unreviewed entries).

Sub-pathway: dTMP from thymine
Step 1 of 2: thymidine phosphorylase (EC 2.4.2.4); pyrimidine-nucleoside phosphorylase (EC 2.4.2.2). Genes: deoA (SAMN05660691_03043, A0A1H6MR81)
  thymidine + phosphate = 2-deoxy-alpha-D-ribose 1-phosphate + thymine [RHEA:16037]

Pathway: dTMP biosynthesis via salvage pathway (pyrimidine metabolism) in Rheinheimera pacifica.
